Folate transport and metabolism - Paenimyroides ceti
KEGG pathway pcet04981
Organism: Paenimyroides ceti (Prokaryotes > Bacteria > Bacteroidota > Paenimyroides)
Projected from a reference pathway through KEGG orthologs, so not all of it need apply to this organism.
Only part of this genome's gene assignments is listed here.
Class: Organismal Systems > Digestive system

[Genes]
glyA (ACKVMI_14805): glycine hydroxymethyltransferase [K00600; EC 2.1.2.1]
